Amino acid metabolism > degradation > proline
Dioscorea dumetorum, MapMan bin assignment (PLAZA 5.0)

Identifier: 4.2.3
Parent bin: Amino acid metabolism > degradation
Child terms with annotated genes: Amino acid metabolism > degradation > proline > proline dehydrogenase (1); Amino acid metabolism > degradation > proline > delta-1-pyrroline-5-carboxylate dehydrogenase (1)

Amino acid metabolism > degradation > proline > proline dehydrogenase (1):
DDU407G0217

Amino acid metabolism > degradation > proline > delta-1-pyrroline-5-carboxylate dehydrogenase (1):
- DDU613G0307
